Tetrahydrofolate interconversion in Haloferax mediterranei ATCC 33500

Class: One-carbon metabolism. Proteins placed by automatic annotation (unreviewed entries).

Member: glycine hydroxymethyltransferase (EC 2.1.2.1). Genes: glyA (C439_16015, I3R8G4)
  (6R)-5,10-methylene-5,6,7,8-tetrahydrofolate + glycine + H2O = (6S)-5,6,7,8-tetrahydrofolate + L-serine [RHEA:15481]
Member: methylenetetrahydrofolate dehydrogenase (NADP(+)) (EC 1.5.1.5); methenyltetrahydrofolate cyclohydrolase (EC 3.5.4.9). Genes: folD (C439_16030, I3R8G7)
  (6R)-5,10-methylene-5,6,7,8-tetrahydrofolate + NADP(+) = (6R)-5,10-methenyltetrahydrofolate + NADPH [RHEA:22812]
  (6R)-5,10-methenyltetrahydrofolate + H2O = (6R)-10-formyltetrahydrofolate + H(+) [RHEA:23700]
